Lap3
Organism: Rattus norvegicus (translated from human by orthology)
Identifier: Q68FS4
Protein name: Cytosol aminopeptidase

Regulation collected from pathway and interaction resources:
1. Signalling regulators without a cited paper, each activates Lap3: A6HND0, Agt, Cxcl12 [KEGG]
2. A0A0G2JSI8 regulates transcription of Lap3 [HTRIdb; PMID 20610535]